Organism: Winslowiella iniecta. Proteins placed by automatic annotation (unreviewed entries).

Sub-pathway: CDP-diacylglycerol from sn-glycerol 3-phosphate
Step 1 of 3: glycerol-3-phosphate 1-O-acyltransferase (EC 2.3.1.15). Genes: plsB (NG42_18720, A0A0L7SXN6)
  sn-glycerol 3-phosphate + an acyl-CoA = a 1-acyl-sn-glycero-3-phosphate + CoA [RHEA:15325]
Step 2 of 3: 1-acylglycerol-3-phosphate O-acyltransferase (EC 2.3.1.51). Genes: NG42_10090 (A0A0L7TFJ4)
  a 1-acyl-sn-glycero-3-phosphate + an acyl-CoA = a 1,2-diacyl-sn-glycero-3-phosphate + CoA [RHEA:19709]
Step 3 of 3: phosphatidate cytidylyltransferase (EC 2.7.7.41). Genes: cdsA (NG42_16435, A0A0L7SZT0)
  a 1,2-diacyl-sn-glycero-3-phosphate + CTP + H(+) = a CDP-1,2-diacyl-sn-glycerol + diphosphate [RHEA:16229]

Pathway: CDP-diacylglycerol biosynthesis (phospholipid metabolism) in Winslowiella iniecta.
